Pentose phosphate pathway - Acidithiobacillus thiooxidans
KEGG pathway atx00030
Organism: Acidithiobacillus thiooxidans (Prokaryotes > Bacteria > other Pseudomonadota > Acidithiobacillus)
Projected from a reference pathway through KEGG orthologs, so not all of it need apply to this organism.
Class: Metabolism > Carbohydrate metabolism

## Pentose phosphate pathway, non-oxidative phase, fructose-6P => ribose-5P (module M00007, complete in this genome)
1) D-Fructose 6-phosphate + D-Glyceraldehyde 3-phosphate <=> D-Erythrose 4-phosphate + D-Xylulose 5-phosphate (R01067, EC 2.2.1.1). Catalysed by transketolase: tktA (GCD22_03670).
2) D-Erythrose 4-phosphate + D-Fructose 6-phosphate <=> Sedoheptulose 7-phosphate + D-Glyceraldehyde 3-phosphate. Sedoheptulose 7-phosphate + D-Glyceraldehyde 3-phosphate <=> D-Erythrose 4-phosphate + D-Fructose 6-phosphate (R08575, EC 2.2.1.2). Catalysed by transaldolase: tal (GCD22_00494).
3) Sedoheptulose 7-phosphate + D-Glyceraldehyde 3-phosphate <=> D-Ribose 5-phosphate + D-Xylulose 5-phosphate (R01641, EC 2.2.1.1). Catalysed by transketolase: tktA.
4) D-Xylulose 5-phosphate <=> D-Ribulose 5-phosphate. D-Ribulose 5-phosphate <=> D-Xylulose 5-phosphate (R01529, EC 5.1.3.1). Catalysed by ribulose-phosphate 3-epimerase: rpe (GCD22_03675).
5) D-Ribulose 5-phosphate <=> D-Ribose 5-phosphate. D-Ribose 5-phosphate <=> D-Ribulose 5-phosphate (R01056, EC 5.3.1.6). Catalysed by ribose 5-phosphate isomerase A: rpiA (GCD22_00797).

## Pentose phosphate pathway (Pentose phosphate cycle) (module M00004, partly present)
1) beta-D-Glucose 6-phosphate => D-Glucono-1,5-lactone 6-phosphate. beta-D-Glucose 6-phosphate + NADP+ <=> D-Glucono-1,5-lactone 6-phosphate + NADPH + H+ (R02736, EC 1.1.1.363, 1.1.1.49). Catalysed by glucose-6-phosphate 1-dehydrogenase: zwf (GCD22_02635). Alternatively: beta-D-Glucose 6-phosphate + NAD+ <=> D-Glucono-1,5-lactone 6-phosphate + NADH + H+ (R10907, EC 1.1.1.363). Catalysed by glucose-6-phosphate 1-dehydrogenase: zwf.
2) D-Glucono-1,5-lactone 6-phosphate => 6-Phospho-D-gluconate. D-Glucono-1,5-lactone 6-phosphate + H2O <=> 6-Phospho-D-gluconate (R02035, EC 3.1.1.31). Catalysed by 6-phosphogluconolactonase: pgl (GCD22_03414).
3) 6-Phospho-D-gluconate => D-Ribulose 5-phosphate. Reaction R01528 or R10221. No gene is listed for this step.
4) D-Ribulose 5-phosphate <=> D-Xylulose 5-phosphate. Reaction R01529 (rpe), as in step 4 of module M00007.
5) From the product of step 3: D-Ribulose 5-phosphate <=> D-Ribose 5-phosphate. Reaction R01056 (rpiA), as in step 5 of module M00007.
6) D-Ribose 5-phosphate + D-Xylulose 5-phosphate <=> Sedoheptulose 7-phosphate + D-Glyceraldehyde 3-phosphate. Reaction R01641 (tktA), as in step 3 of module M00007.
7) Sedoheptulose 7-phosphate + D-Glyceraldehyde 3-phosphate <=> D-Erythrose 4-phosphate + D-Fructose 6-phosphate. Reaction R08575 (tal), as in step 2 of module M00007.
8) D-Erythrose 4-phosphate + D-Xylulose 5-phosphate <=> D-Fructose 6-phosphate + D-Glyceraldehyde 3-phosphate. Reaction R01067 (tktA), as in step 1 of module M00007.
9) D-Fructose 6-phosphate <=> alpha-D-Glucose 6-phosphate. alpha-D-Glucose 6-phosphate <=> D-Fructose 6-phosphate (R13199, EC 5.3.1.9). Catalysed by glucose-6-phosphate isomerase: pgi (GCD22_03521), pgi (GCD22_01594).
10) alpha-D-Glucose 6-phosphate <=> beta-D-Glucose 6-phosphate (R02739, EC 5.3.1.9). Catalysed by glucose-6-phosphate isomerase: pgi.

## Formaldehyde assimilation, ribulose monophosphate pathway (module M00345, partly present)
1) D-Ribulose 5-phosphate + Formaldehyde <=> D-arabino-Hex-3-ulose 6-phosphate. Reaction R05338. No gene is listed for this step.
2) D-arabino-Hex-3-ulose 6-phosphate <=> D-Fructose 6-phosphate. Reaction R05339. No gene is listed for this step.
3) D-Fructose 6-phosphate => D-Fructose 1,6-bisphosphate. ATP + D-Fructose 6-phosphate <=> ADP + D-Fructose 1,6-bisphosphate (R00756, EC 2.7.1.11). Catalysed by 6-phosphofructokinase 2: fruK (GCD22_02079).
4) D-Fructose 1,6-bisphosphate <=> D-Glyceraldehyde 3-phosphate. D-Fructose 1,6-bisphosphate <=> Glycerone phosphate + D-Glyceraldehyde 3-phosphate (R01068, EC 4.1.2.13). Catalysed by fructose-bisphosphate aldolase, class II: fba (GCD22_03674).

## Further reactions
- D-Ribose 5-phosphate <=> 5-Phospho-alpha-D-ribose 1-diphosphate. ATP + D-Ribose 5-phosphate <=> AMP + 5-Phospho-alpha-D-ribose 1-diphosphate (R01049, EC 2.7.6.1). Catalysed by ribose-phosphate pyrophosphokinase: prs (GCD22_03377).
- D-Fructose 1,6-bisphosphate => D-Fructose 6-phosphate. D-Fructose 1,6-bisphosphate + H2O <=> D-Fructose 6-phosphate + Orthophosphate (R00762, EC 3.1.3.11). Catalysed by fructose-1,6-bisphosphatase II: glpX (GCD22_03669); fructose-1,6-bisphosphatase I: fbp (GCD22_00261).
- alpha-D-Glucose 6-phosphate <=> beta-D-Fructose 6-phosphate (R02740, EC 5.3.1.9). Catalysed by glucose-6-phosphate isomerase: pgi.
- D-Ribose <=> D-Ribose 5-phosphate. ATP + D-Ribose <=> ADP + D-Ribose 5-phosphate (R01051, EC 2.7.1.15). Catalysed by ribokinase: rbsK (GCD22_03770).
- alpha-D-Ribose 1-phosphate <=> D-Ribose 5-phosphate (R01057, EC 5.4.2.2). Catalysed by phosphoglucomutase: pgm (GCD22_03039).
- Deoxyribose <=> 2-Deoxy-D-ribose 5-phosphate. 2-Deoxy-D-ribose 5-phosphate + ADP <=> Deoxyribose + ATP (R02750, EC 2.7.1.15). Catalysed by ribokinase: rbsK.
- D-Ribose 1,5-bisphosphate => 5-Phospho-alpha-D-ribose 1-diphosphate. D-Ribose 1,5-bisphosphate + ATP <=> 5-Phospho-alpha-D-ribose 1-diphosphate + ADP (R06836, EC 2.7.4.23). Catalysed by ribose 1,5-bisphosphokinase: phnN (GCD22_01321).

## Modules complete in this genome
- PRPP biosynthesis, ribose-5P => PRPP (M00005)
- Pentose phosphate pathway, non-oxidative phase, fructose-6P => ribose-5P (M00007)
